Pathway: Pentose and glucuronate interconversions - Robbsia andropogonis
KEGG pathway rand00040
Organism: Robbsia andropogonis (Prokaryotes > Bacteria > Betaproteobacteria > Robbsia)
Projected from a reference pathway through KEGG orthologs, so not all of it need apply to this organism.
Only part of this genome's gene assignments is listed here.
Class: Metabolism > Carbohydrate metabolism

Reactions:
* D-Xylulose <=> D-Xylulose 5-phosphate. ATP + D-Xylulose <=> ADP + D-Xylulose 5-phosphate (R01639, EC 2.7.1.17). Catalysed by xylulokinase: xylB (ACQUFY_04080).
* D-Glucose 1-phosphate => UDP-glucose. UTP + D-Glucose 1-phosphate <=> Diphosphate + UDP-glucose (R00289, EC 2.7.7.9). Catalysed by UTP--glucose-1-phosphate uridylyltransferase: galU (ACQUFY_12240).
